# RNA processing > ribonuclease activities > RNA-dependent RNase P complex > component RPP25/POP6 or RPP20/POP7

Organism: Elaeis guineensis
Source: MapMan bin assignment (PLAZA 5.0)

Genes assigned to this bin (7):
p5.00_sc00014_p0107, p5.00_sc00027_p0119, p5.00_sc00043_p0061, p5.00_sc00074_p0072, p5.00_sc00120_p0009, p5.00_sc00136_p0038, p5.00_sc01760_p0001

Identifier: 16.6.3.6
Parent bin: RNA processing > ribonuclease activities > RNA-dependent RNase P complex
